[NiFe] hydrogenase maturation in Pseudobutyrivibrio ruminis

Class: Protein modification. Proteins placed by automatic annotation (unreviewed entries).

Member. Genes: SAMN02910377_00075 (A0A1H7F384), CSX00_11870 (A0A2G3E7L1)
  C-terminal L-cysteinyl-[HypE protein] + carbamoyl phosphate + ATP + H2O = C-terminal S-carboxamide-L-cysteinyl-[HypE protein] + AMP + phosphate + diphosphate + H(+) [RHEA:55636]
